Organism: Nelumbo nucifera

Inferred computationally, by protein orthology, from the curated rice pathway; names of forms and residue numbers follow that pathway's proteins.

Steps in order:

Step 1. Mannokinase
Equation: Man + ATP → Man6P + ADP
Location: cytosol
Catalyst: Homologues of hexokinase 3 (LOC_OS01G71320), mannokinase activity (EC 2.7.1.7)
Where:
  Man = D-mannopyranose
  Man6P = D-mannopyranose 6-phosphate(2-)
  Homologues of hexokinase 3 (LOC_OS01G71320) = any of NNU_15528-RA, NNU_03876-RA
Next: step 2
Leads on, in another pathway, to: Conversion of M6P to M1P; Conversion of F6P to M6P

Step 2. mannose-6-phosphate->fructose-6-phosphate
Equation: Man6P → Fru(6)P
Location: cytosol
Where:
  Fru(6)P = beta-D-fructofuranose 6-phosphate(2-)
Follows, from another pathway: Conversion of G6P to F6P

Members (2): NNU_03876-RA, NNU_15528-RA

Pathway: Mannose degradation
Plant Reactome R-NNU-1119595; GO: mannose catabolic process (GO:0019309)

Parent pathway: Carbohydrate metabolism